A KEGG organism pathway
Organism: Winogradskyella sp. PG-2 (Prokaryotes > Bacteria > Bacteroidota > Winogradskyella)
Projected from a reference pathway through KEGG orthologs, so not all of it need apply to this organism.

Genes
  WPG_1976: undecaprenyl-phosphate N-acetylglucosaminyl 1-phosphate transferase [K02851; EC 2.7.8.33, 2.7.8.35]
  WPG_0833: undecaprenyl-phosphate N-acetylglucosaminyl 1-phosphate transferase [K02851; EC 2.7.8.33, 2.7.8.35]

This pathway is O-Antigen repeat unit biosynthesis - Winogradskyella sp. PG-2.
KEGG pathway win00542
Class: Metabolism > Glycan biosynthesis and metabolism

O-antigen is a repetitive glycan polymer synthesized as the most variable part in the lipopolysaccharide (LPS) biosynthesis (map00541). Structural diversity of O-antigen repeat units results from genetic diversity as summarized here for completely sequenced Escherichia coli genomes, many of which are for pathogenic strains.
